Pathway: One carbon pool by folate - Lactobacillus kullabergensis
KEGG pathway lkl00670
Organism: Lactobacillus kullabergensis (Prokaryotes > Bacteria > Bacilli > Lactobacillus)
Genes are placed on KEGG's reference pathway by orthology. The organism may not use every step.
Only part of this genome's gene assignments is listed here.
Class: Metabolism > Metabolism of cofactors and vitamins

## C1-unit interconversion, prokaryotes (module M00140, partly present)
1) Tetrahydrofolate <=> 5,10-Methylenetetrahydrofolate. Reaction R00945.
2) 5,10-Methylenetetrahydrofolate <=> 5,10-Methenyltetrahydrofolate. 5,10-Methylenetetrahydrofolate + NADP+ <=> 5,10-Methenyltetrahydrofolate + NADPH (R01220, EC 1.5.1.5). Catalysed by methylenetetrahydrofolate dehydrogenase (NADP+) / methenyltetrahydrofolate cyclohydrolase: DKL58_05845.
3) 5,10-Methenyltetrahydrofolate <=> 10-Formyltetrahydrofolate. 5,10-Methenyltetrahydrofolate + H2O <=> 10-Formyltetrahydrofolate + H+ (R01655, EC 3.5.4.9). Catalysed by methylenetetrahydrofolate dehydrogenase (NADP+) / methenyltetrahydrofolate cyclohydrolase: DKL58_05845.
4) 10-Formyltetrahydrofolate <=> Tetrahydrofolate. Tetrahydrofolate + Formate + ATP <=> ADP + Orthophosphate + 10-Formyltetrahydrofolate (R00943, EC 6.3.4.3). Catalysed by formate--tetrahydrofolate ligase: DKL58_04690.

## Further reactions
L-Methionine => S-Adenosyl-L-methionine. Orthophosphate + Diphosphate + S-Adenosyl-L-methionine <=> ATP + L-Methionine + H2O (R00177, EC 2.5.1.6). Catalysed by S-adenosylmethionine synthetase: DKL58_06395.
Dihydrofolate <=> Tetrahydrofolate. Tetrahydrofolate + NAD+ <=> Dihydrofolate + NADH + H+ (R00936, EC 1.5.1.3). Catalysed by dihydrofolate reductase: DKL58_05280.
Dihydrofolate <=> Tetrahydrofolate. Tetrahydrofolate + NADP+ <=> Dihydrofolate + NADPH + H+ (R00939, EC 1.5.1.3). Catalysed by dihydrofolate reductase: DKL58_05280.
Folinic acid => 5,10-Methenyltetrahydrofolate. ATP + Folinic acid + H+ <=> ADP + Orthophosphate + 5,10-Methenyltetrahydrofolate (R02301, EC 6.3.3.2). Catalysed by 5-formyltetrahydrofolate cyclo-ligase: DKL58_06000.
Folate => Tetrahydrofolate. Tetrahydrofolate + 2 NAD+ <=> Folate + 2 NADH + 2 H+ (R00937, EC 1.5.1.3). Catalysed by dihydrofolate reductase: DKL58_05280.
Folate => Tetrahydrofolate. Tetrahydrofolate + 2 NADP+ <=> Folate + 2 NADPH + 2 H+ (R00940, EC 1.5.1.3). Catalysed by dihydrofolate reductase: DKL58_05280.
Folate <=> Dihydrofolate. Dihydrofolate + NAD+ <=> Folate + NADH + H+ (R02235, EC 1.5.1.3). Catalysed by dihydrofolate reductase: DKL58_05280.
Folate <=> Dihydrofolate. Dihydrofolate + NADP+ <=> Folate + NADPH + H+ (R02236, EC 1.5.1.3). Catalysed by dihydrofolate reductase: DKL58_05280.
